One subsystem of EMBL GEMs Thermoactinomyces daqus H 18, a genome-scale metabolic model of Thermoactinomyces daqus H 18: 4 reactions and 3 genes.
The model file names no subsystems; reactions are grouped by the subsystem or pathway that their identifiers have in BiGG, VMH, KEGG or MetaCyc, so a group may be only a fragment of its pathway.

1. Gamma-hydroxybutyrate dehydrogenase (NADPH), EC 1.1.1.-, 1.1.1.
   H+ + NADPH + Succinic semialdehyde <-> Gamma-hydroxybutyrate + NADP+  (cytosol)
   Genes: WP_033100930.1

2. Inositol 2-dehydrogenase, EC 1.1.1.18
   Myo-Inositol + NAD+ -> H+ + NADH + 2-Inosose  (cytosol)
   Genes: WP_033100377.1

3. Pyruvate synthase
   CoA + Pyruvate + Ferredoxin (oxidized form 4:2) -> Acetyl-CoA + CO2 + H+ + Ferredoxin (reduced form 4:2)  (cytosol)

4. Pyruvate,phosphate dikinase., EC 2.7.9.1
   ATP + Phosphate + Pyruvate -> AMP + H+ + Phosphoenolpyruvate + Diphosphate  (cytosol)
   Genes: WP_033101719.1

Genes: WP_033100930.1, WP_033100377.1, WP_033101719.1

Subsystem: Central Metabolism